Pathway: Ferroptosis - Python bivittatus (Burmese python)
KEGG pathway pbi04216
Organism: Python bivittatus (Burmese python) (Eukaryotes > Animals > Reptiles > Squamata)
Genes are placed on KEGG's reference pathway by orthology. The organism may not use every step.
Class: Cellular Processes > Cell growth and death

Ferroptosis is a regulated form of cell death and characterized by a production of reactive oxygen species (ROS) from accumulated iron and lipid peroxidation. It can be induced by experimental compounds (e.g.,erastin, RSL3) or clinical drugs(e.g., sulfasalazine, sorafenib) in cancer cell and certain normal cells. It is involved in multiple physiological and pathological processes, such as cancer cell death, neurodegenerative disease, tissue damage and acute renal failure.

Interactions and regulation (reference wiring, genes placed by orthology)
- Erastin inhibits the complex of 103058454 [SLC7A11] + SLC3A2/112540950 [SLC3A2].
- Sorafenib (USAN/INN) inhibits the complex of 103058454 [SLC7A11] + SLC3A2/112540950 [SLC3A2].
- L-Glutamate inhibits the complex of 103058454 [SLC7A11] + SLC3A2/112540950 [SLC3A2].
- Sulfasalazine (USP/INN) inhibits the complex of 103058454 [SLC7A11] + SLC3A2/112540950 [SLC3A2].
- SLC3A2/112540950 [SLC3A2] binds 103058454 [SLC7A11].
- TP53/112542108 [TP53] represses expression of 103058454 [SLC7A11].
- RSL3 inhibits GPX4.
- Fe3+ binds TF.
- TF binds TFRC.
- TFRC binds TF.
- PCBP2 binds Fe2+.
- VDAC2/VDAC3 indirectly activates Hydroxyl radical/Hydrogen peroxide.
- CYBB indirectly activates Hydroxyl radical/Hydrogen peroxide.
- Fe3+ binds FTH1 group (FTH1, 103057140 [FTH1], 103057381 [FTH1], 103067868 [FTH1]).
- NCOA4 binds FTH1 group.

Genes
- HMOX1 (103065892): heme oxygenase 1 isoform X1 [K00510; EC 1.14.14.18]
- FTH1 (103049568): ferritin heavy chain [K00522; EC 1.16.3.1]
- 103057140: ferritin heavy chain A-like [K00522; EC 1.16.3.1]
- 103057381: ferritin heavy chain A-like [K00522; EC 1.16.3.1]
- 103067868: ferritin heavy chain A-like [K00522; EC 1.16.3.1]
- SATL1 (103056887): spermidine/spermine N(1)-acetyltransferase-like protein 1 [K00657; EC 2.3.1.57]
- 103061601: diamine acetyltransferase 2-like isoform X1 [K00657; EC 2.3.1.57]
- 103061823: diamine acetyltransferase 1-like [K00657; EC 2.3.1.57]
- 103061945: diamine acetyltransferase 2-like [K00657; EC 2.3.1.57]
- 103062673: diamine acetyltransferase 1-like [K00657; EC 2.3.1.57]
- SAT1 (103065664): diamine acetyltransferase 1 [K00657; EC 2.3.1.57]
- ACSL1 (103049135): long-chain-fatty-acid--CoA ligase 1 isoform X1 [K01897; EC 6.2.1.3]
- ACSL4 (103052537): long-chain-fatty-acid--CoA ligase 4 isoform X3 [K01897; EC 6.2.1.3]
- ACSL3 (103060371): long-chain-fatty-acid--CoA ligase 3 [K01897; EC 6.2.1.3]
- ACSL6 (103062597): long-chain-fatty-acid--CoA ligase 6 [K01897; EC 6.2.1.3]
- TP53 (103061365): cellular tumor antigen p53 [K04451]
- 112542108: cellular tumor antigen p53-like [K04451]
- GPX4 (103065827): phospholipid hydroperoxide glutathione peroxidase [K05361; EC 1.11.1.12]
- PRNP (103064789): major prion protein homolog [K05634]
- TFRC (103066564): transferrin receptor [K06503]
- SLC3A2 (103064247): 4F2 cell-surface antigen heavy chain [K06519]
- 112540950: 4F2 cell-surface antigen heavy chain-like [K06519]
- ATG7 (103054015): ubiquitin-like modifier-activating enzyme ATG7 [K08337]
- ATG5 (103063575): autophagy protein 5 [K08339]
- NCOA4 (103059691): nuclear receptor coactivator 4 [K09289]
- STEAP3 (103048912): metalloreductase STEAP3 [K10142; EC 1.16.1.-]
- 103047970: microtubule-associated proteins 1A/1B light chain 3C-like [K10435]
- MAP1LC3C (103049191): microtubule-associated proteins 1A/1B light chain 3C [K10435]
- MAP1LC3B (103062914): microtubule-associated proteins 1A/1B light chain 3B [K10435]
- MAP1LC3A (103063212): microtubule-associated proteins 1A/1B light chain 3A [K10435]
- 103067963: microtubule-associated proteins 1A/1B light chain 3C-like [K10435]
- GCLC (103059842): glutamate--cysteine ligase catalytic subunit [K11204; EC 6.3.2.2]
- GCLM (103059240): glutamate--cysteine ligase regulatory subunit isoform X2 [K11205]
- PCBP2 (103047978): poly(rC)-binding protein 2 [K13162]
- LPCAT3 (103065282): lysophospholipid acyltransferase 5 [K13515; EC 2.3.1.23, 2.3.1.-]
- 103058454: cystine/glutamate transporter-like [K13869]
- SLC40A1 (103061732): solute carrier family 40 (iron-regulated transporter), member 1 [K14685]
- SLC39A8 (103057537): solute carrier family 39 (zinc transporter), member 8 [K14714]
- SLC39A14 (103052384): solute carrier family 39 (zinc transporter), member 14 [K14720]
- TF (103064616): transferrin [K14736]
- VDAC2 (103049275): voltage-dependent anion-selective channel protein 2 [K15040]
- VDAC3 (103050712): voltage-dependent anion-selective channel protein 3 [K15041]
- SLC11A2 (103052874): natural resistance-associated macrophage protein 2 [K21398]
- CYBB (103064031): cytochrome b-245 heavy chain [K21421; EC 1.-.-.-]
- GSS (103048807): glutathione synthetase isoform X1 [K21456; EC 6.3.2.3]
